AMP biosynthesis via salvage pathway in Frigidibacter albus

Class: Purine metabolism. Proteins placed by automatic annotation (unreviewed entries).

Sub-pathway: AMP from ADP
Step 1 of 1: adenylate kinase (EC 2.7.4.3). Genes: adk (GS660_09950, A0A6L8VIQ8), adk (GS660_14835, A0A6L8VMJ6)
  AMP + ATP = 2 ADP [RHEA:12973]

Sub-pathway: AMP from adenine
Step 1 of 1: adenine phosphoribosyltransferase (EC 2.4.2.7). Genes: apt (GS660_09520, A0A6L8VI12)
  AMP + diphosphate = 5-phospho-alpha-D-ribose 1-diphosphate + adenine [RHEA:16609]
